Lipoprotein biosynthesis (signal peptide cleavage) in Sinorhizobium saheli

Class: Protein modification. Proteins placed by automatic annotation (unreviewed entries).

Other members. Genes: lspA (ATB98_10820, A0A178YG37)
